# Arachidonic acid metabolism - Magallana gigas (Pacific oyster)
KEGG pathway crg00590
Organism: Magallana gigas (Pacific oyster) (Eukaryotes > Animals > other Protostomes > Mollusks)
Projected from a reference pathway through KEGG orthologs, so not all of it need apply to this organism.
Class: Metabolism > Lipid metabolism

## Reactions
- Phosphatidylcholine <=> Arachidonate. Phosphatidylcholine + H2O <=> 1-Acyl-sn-glycero-3-phosphocholine + Arachidonate (R01317, EC 3.1.1.4). Catalysed by secretory phospholipase A2: 105324175, 105335483, 105335487, 105343298, 105344317; cytosolic phospholipase A2: 105340783, 105344257; calcium-independent phospholipase A2: 105325995, 117692099; HRAS-like suppressor 3: 105318441, 105318442, 117681088, 117681089, 117681092, 117681094, 117681220, 117687922, 136271818, 136272990.
- Arachidonate => Prostaglandin G2. Arachidonate + 2 Oxygen <=> Prostaglandin G2 (R01590, EC 1.14.99.1). Catalysed by prostaglandin-endoperoxide synthase 2: 105337232, 105344258.
- Prostaglandin G2 => Prostaglandin H2. Prostaglandin H2 + Acceptor + H2O <=> Prostaglandin G2 + Reduced acceptor (R00073, EC 1.14.99.1). Catalysed by prostaglandin-endoperoxide synthase 2: 105337232, 105344258.
- Prostaglandin F2alpha => 15-Keto-prostaglandin F2alpha. Prostaglandin F2alpha + NAD+ <=> 15-Keto-prostaglandin F2alpha + NADH + H+ (R02683, EC 1.1.1.141). Catalysed by 15-hydroxyprostaglandin dehydrogenase (NAD): 105326745, 105333197, 105336455, 105336456, 105340704, 105347911, 105347914, 117680538, 117688770, 117688771.
- Prostaglandin H2 <=> Prostaglandin E2 (R02265, EC 5.3.99.3). Catalysed by microsomal prostaglandin-E synthase 2: 105330045.
- Prostaglandin E2 => (5Z,13E)-11alpha-Hydroxy-9,15-dioxoprost-5,13-dienoate. Prostaglandin E2 + NAD+ <=> (5Z,13E)-11alpha-Hydroxy-9,15-dioxoprost-5,13-dienoate + NADH + H+ (R02580, EC 1.1.1.141). Catalysed by 15-hydroxyprostaglandin dehydrogenase (NAD): 105326745, 105333197, 105336455, 105336456, 105340704, 105347911, 105347914, 117680538, 117688770, 117688771.
- (5Z,13E)-11alpha-Hydroxy-9,15-dioxoprost-5,13-dienoate => (5Z)-11alpha-Hydroxy-9,15-dioxoprostanoate. (5Z)-11alpha-Hydroxy-9,15-dioxoprostanoate + NAD+ <=> (5Z,13E)-11alpha-Hydroxy-9,15-dioxoprost-5,13-dienoate + NADH + H+ (R04556, EC 1.3.1.48). Catalysed by prostaglandin reductase 3: 105328838; prostaglandin reductase 1: 105332331, 105333322, 105336885, 117682985; prostaglandin reductase 2: 105341766.
- (5Z,13E)-11alpha-Hydroxy-9,15-dioxoprost-5,13-dienoate => (5Z)-11alpha-Hydroxy-9,15-dioxoprostanoate. (5Z)-11alpha-Hydroxy-9,15-dioxoprostanoate + NADP+ <=> (5Z,13E)-11alpha-Hydroxy-9,15-dioxoprost-5,13-dienoate + NADPH + H+ (R04557, EC 1.3.1.48). Catalysed by prostaglandin reductase 3: 105328838; prostaglandin reductase 1: 105332331, 105333322, 105336885, 117682985; prostaglandin reductase 2: 105341766.
- Prostaglandin E2 => Prostaglandin F2alpha. Prostaglandin F2alpha + NADP+ <=> Prostaglandin E2 + NADPH + H+ (R02581, EC 1.1.1.184, 1.1.1.189). Catalysed by carbonyl reductase 1: 105325714, 105340670, 105348587, 117685070.
- Prostaglandin H2 <=> Prostaglandin D2 (R02266, EC 5.3.99.2). Catalysed by prostaglandin-H2 D-isomerase / glutathione transferase: 105318889, 105320554, 105334338, 105340488, 117682165, 117692981.
- Prostaglandin H2 => Prostaglandin F2alpha. Thioredoxin + Prostaglandin H2 <=> Thioredoxin disulfide + Prostaglandin F2alpha (R09506, EC 1.11.1.20). Catalysed by prostamide/prostaglandin F2alpha synthase: 105330608, 105339209.
- Arachidonate => 15(S)-HPETE. Arachidonate + Oxygen <=> 15(S)-HPETE (R01593, EC 1.13.11.33). Catalysed by arachidonate 15-lipoxygenase (second type) / 8-lipoxygenase (S-type): 117692116.
- 15(S)-HPETE => (15S)-15-Hydroxy-5,8,11-cis-13-trans-eicosatetraenoate. 2 Glutathione + 15(S)-HPETE <=> Glutathione disulfide + (15S)-15-Hydroxy-5,8,11-cis-13-trans-eicosatetraenoate + H2O (R07035, EC 1.11.1.12). Catalysed by phospholipid-hydroperoxide glutathione peroxidase: 105330305.
- 15(S)-HPETE <=> 15H-11,12-EETA (R07042, EC 1.14.14.1). Catalysed by cytochrome P450 family 2 subfamily C: 105333836; cytochrome P450 family 2 subfamily J: 105329932, 105332463, 105333819, 117689293, 117689294; cytochrome P450 family 2 subfamily C8: 105344043.
- 15H-11,12-EETA => 11,12,15-THETA. 15H-11,12-EETA + H2O <=> 11,12,15-THETA (R07044, EC 1.14.14.1). Catalysed by cytochrome P450 family 2 subfamily J: 105329932, 105332463, 105333819, 117689293, 117689294.
- 15(S)-HPETE <=> 11H-14,15-EETA (R07043, EC 1.14.14.1). Catalysed by cytochrome P450 family 2 subfamily C: 105333836; cytochrome P450 family 2 subfamily J: 105329932, 105332463, 105333819, 117689293, 117689294; cytochrome P450 family 2 subfamily C8: 105344043.
- 11H-14,15-EETA => 11,14,15-THETA. 11H-14,15-EETA + H2O <=> 11,14,15-THETA (R07045, EC 1.14.14.1). Catalysed by cytochrome P450 family 2 subfamily J: 105329932, 105332463, 105333819, 117689293, 117689294.
- Arachidonate => 5(S)-HPETE. Arachidonate + Oxygen <=> 5(S)-HPETE (R01595, EC 1.13.11.34). Catalysed by arachidonate 5-lipoxygenase: 105319481, 105324873, 105327235, 105327236, 105327296, 105327652, 105333405, 105333406, 105336201, 117683956.
- 5(S)-HPETE => Leukotriene A4. 5(S)-HPETE <=> Leukotriene A4 + H2O (R03058, EC 1.13.11.34). Catalysed by arachidonate 5-lipoxygenase: 105319481, 105324873, 105327235, 105327236, 105327296, 105327652, 105333405, 105333406, 105336201, 117683956.
- Leukotriene A4 => Leukotriene B4. Leukotriene A4 + H2O <=> Leukotriene B4 (R03057, EC 3.3.2.6). Catalysed by leukotriene-A4 hydrolase: 105317773, 105339965.
- Leukotriene B4 => 12-Keto-leukotriene B4. Leukotriene B4 + NAD+ <=> 12-Keto-leukotriene B4 + H+ + NADH (R03863, EC 1.3.1.48). Catalysed by prostaglandin reductase 3: 105328838; prostaglandin reductase 1: 105332331, 105333322, 105336885, 117682985; prostaglandin reductase 2: 105341766.
- Leukotriene B4 => 12-Keto-leukotriene B4. Leukotriene B4 + NADP+ <=> 12-Keto-leukotriene B4 + H+ + NADPH (R03864, EC 1.3.1.48). Catalysed by prostaglandin reductase 3: 105328838; prostaglandin reductase 1: 105332331, 105333322, 105336885, 117682985; prostaglandin reductase 2: 105341766.
- Leukotriene C4 => Leukotriene D4. Leukotriene C4 + H2O <=> Leukotriene D4 + L-Glutamate (R09875, EC 3.4.19.14). Catalysed by gamma-glutamyltranspeptidase / glutathione hydrolase / leukotriene-C4 hydrolase: 105323213, 105330852, 105338704, 105346832, 117686339, 117686340, 117692476, 117692477.
- 5(S)-HPETE => 5(S)-HETE. 2 Glutathione + 5(S)-HPETE <=> Glutathione disulfide + 5(S)-HETE + H2O (R07034, EC 1.11.1.12). Catalysed by phospholipid-hydroperoxide glutathione peroxidase: 105330305.
- 12(S)-HPETE <=> Hepoxilin A3 (R07039, EC 5.4.4.7). Catalysed by hydroperoxy icosatetraenoate dehydratase/isomerase: 105319482.
- 12(S)-HPETE <=> Hepoxilin B3 (R07040, EC 5.4.4.7). Catalysed by hydroperoxy icosatetraenoate dehydratase/isomerase: 105319482.
- 12(S)-HPETE => 12(S)-HETE. 2 Glutathione + 12(S)-HPETE <=> Glutathione disulfide + 12(S)-HETE + H2O (R13043, EC 1.11.1.12). Catalysed by phospholipid-hydroperoxide glutathione peroxidase: 105330305.
- 12(S)-HPETE => 12-OxoETE. 12(S)-HPETE <=> 12-OxoETE + H2O (R13045, EC 4.2.1.152). Catalysed by hydroperoxy icosatetraenoate dehydratase/isomerase: 105319482.
- 12(R)-HPETE => 12-OxoETE. 12(R)-HPETE <=> 12-OxoETE + H2O (R13044, EC 4.2.1.152). Catalysed by hydroperoxy icosatetraenoate dehydratase/isomerase: 105319482.
- Arachidonate => 20-HETE. Arachidonate + [Reduced NADPH---hemoprotein reductase] + Oxygen <=> 20-HETE + [Oxidized NADPH---hemoprotein reductase] + H2O (R07041, EC 1.14.14.80). Catalysed by long-chain fatty acid omega-monooxygenase: 105332607.
- Arachidonate => 19(S)-HETE. Arachidonate + [Reduced NADPH---hemoprotein reductase] + Oxygen <=> 19(S)-HETE + [Oxidized NADPH---hemoprotein reductase] + H2O (R07046, EC 1.14.14.1, 1.14.14.80). Catalysed by cytochrome P450 family 2 subfamily J: 105329932, 105332463, 105333819, 117689293, 117689294; long-chain fatty acid omega-monooxygenase: 105332607.
- Arachidonate => 14,15-EET. Arachidonate + Oxygen + NADPH + H+ <=> 14,15-EET + NADP+ + H2O (R07048, EC 1.14.14.1). Catalysed by cytochrome P450 family 2 subfamily C: 105333836; cytochrome P450 family 2 subfamily J: 105329932, 105332463, 105333819, 117689293, 117689294; cytochrome P450 family 2 subfamily C8: 105344043.
- Arachidonate => 11,12-EET. Arachidonate + Oxygen + NADPH + H+ <=> 11,12-EET + NADP+ + H2O (R07050, EC 1.14.14.1). Catalysed by cytochrome P450 family 2 subfamily C: 105333836; cytochrome P450 family 2 subfamily J: 105329932, 105332463, 105333819, 117689293, 117689294; cytochrome P450 family 2 subfamily C8: 105344043.
- Arachidonate => 8,9-EET. Arachidonate + Oxygen + NADPH + H+ <=> 8,9-EET + NADP+ + H2O (R07051, EC 1.14.14.1). Catalysed by cytochrome P450 family 2 subfamily C: 105333836; cytochrome P450 family 2 subfamily J: 105329932, 105332463, 105333819, 117689293, 117689294.
- Arachidonate => 5,6-EET. Arachidonate + Oxygen + NADPH + H+ <=> 5,6-EET + NADP+ + H2O (R07052, EC 1.14.14.1). Catalysed by cytochrome P450 family 2 subfamily C: 105333836; cytochrome P450 family 2 subfamily J: 105329932, 105332463, 105333819, 117689293, 117689294.
- Arachidonate => 8(S)-HPETE. Arachidonate + Oxygen <=> 8(S)-HPETE (R07053, EC 1.13.11.-). Catalysed by arachidonate 15-lipoxygenase (second type) / 8-lipoxygenase (S-type): 117692116.
- Arachidonate => 16(R)-HETE. Arachidonate + Oxygen + NADPH + H+ <=> 16(R)-HETE + NADP+ + H2O (R07054, EC 1.14.14.1). Catalysed by cytochrome P450 family 2 subfamily C: 105333836.
